SGTA: predicted functional interactions
Reactome functional interaction network. Organism: Homo sapiens.

SGTA has a predicted functional interaction (classifier score) with DNAJB12 (0.88), HSP90AB1 (0.91), HSPA4L (0.91), HSPA8 (0.91), SGTB (0.92).